L-phenylalanine biosynthesis in Mariniflexile fucanivorans

Class: Amino-acid biosynthesis. Proteins placed by automatic annotation (unreviewed entries).

Sub-pathway: phenylpyruvate from prephenate
Step 1 of 1: prephenate dehydratase (EC 4.2.1.51). Genes: EV196_10949 (A0A4R1RC76)
  prephenate + H(+) = 3-phenylpyruvate + CO2 + H2O [RHEA:21648]
